Pathway: Alanine, aspartate and glutamate metabolism - Parastagonospora nodorum
KEGG pathway pno00250
Organism: Parastagonospora nodorum (Eukaryotes > Fungi > Ascomycetes > Dothideomycetes)
Derived from the reference map by orthology, which does not show that the pathway is active here.
Class: Metabolism > Amino acid metabolism

GABA (gamma-Aminobutyrate) shunt (module M00027, complete in this genome):
1. L-Glutamate => 4-Aminobutanoate. L-Glutamate <=> 4-Aminobutanoate + CO2 (R00261, EC 4.1.1.15). Catalysed by glutamate decarboxylase: SNOG_02205, SNOG_07710, SNOG_14568.
2. 4-Aminobutanoate <=> Succinate semialdehyde. 4-Aminobutanoate + 2-Oxoglutarate <=> Succinate semialdehyde + L-Glutamate (R01648, EC 2.6.1.19). Catalysed by 4-aminobutyrate aminotransferase: SNOG_11641; 4-aminobutyrate aminotransferase / (S)-3-amino-2-methylpropionate transaminase: SNOG_01821.
3. Succinate semialdehyde => Succinate. Succinate semialdehyde + NAD+ + H2O <=> Succinate + NADH + H+ (R00713, EC 1.2.1.16). Catalysed by succinate-semialdehyde dehydrogenase / glutarate-semialdehyde dehydrogenase: SNOG_00899. Alternatively: Succinate semialdehyde + NADP+ + H2O <=> Succinate + NADPH + H+ (R00714, EC 1.2.1.16, 1.2.1.79). Catalysed by succinate-semialdehyde dehydrogenase / glutarate-semialdehyde dehydrogenase: SNOG_00899.

Further reactions:
  L-Glutamate <=> Ammonia + 2-Oxoglutarate. L-Glutamate + NAD+ + H2O <=> 2-Oxoglutarate + Ammonia + NADH + H+ (R00243, EC 1.4.1.2). Catalysed by glutamate dehydrogenase: SNOG_09723.
  L-Glutamate => L-Glutamine. ATP + L-Glutamate + Ammonia <=> ADP + Orthophosphate + L-Glutamine (R00253, EC 6.3.1.2). Catalysed by glutamine synthetase: SNOG_07840, SNOG_14379.
  L-Glutamine => Ammonia + L-Glutamate. L-Glutamine + H2O <=> L-Glutamate + Ammonia (R00256, EC 6.3.5.5). Catalysed by carbamoyl-phosphate synthase large subunit: SNOG_04244 (SNOG_04245); carbamoyl-phosphate synthase small subunit: SNOG_12987; carbamoyl-phosphate synthase / aspartate carbamoyltransferase: SNOG_08506.
  L-Glutamine => Carbamoyl phosphate. 2 ATP + L-Glutamine + HCO3- + H2O <=> 2 ADP + Orthophosphate + L-Glutamate + Carbamoyl phosphate (R00575, EC 6.3.5.5). Catalysed by carbamoyl-phosphate synthase large subunit: SNOG_04244; carbamoyl-phosphate synthase small subunit: SNOG_12987; carbamoyl-phosphate synthase / aspartate carbamoyltransferase: SNOG_08506.
  2-Oxoglutaramate => 2-Oxoglutarate. 2-Oxoglutaramate + H2O <=> 2-Oxoglutarate + Ammonia (R00269, EC 3.5.1.3). Catalysed by omega-amidase: SNOG_11542.
  L-Glutamine => D-Glucosamine 6-phosphate. L-Glutamine + D-Fructose 6-phosphate <=> L-Glutamate + D-Glucosamine 6-phosphate (R00768, EC 2.6.1.16). Catalysed by glutamine---fructose-6-phosphate transaminase (isomerizing): SNOG_03801.
  L-Glutamine => 5-Phosphoribosylamine. 5-Phosphoribosylamine + Diphosphate + L-Glutamate <=> L-Glutamine + 5-Phospho-alpha-D-ribose 1-diphosphate + H2O (R01072, EC 2.4.2.14). Catalysed by amidophosphoribosyltransferase: SNOG_07306.
  L-Alanine <=> Pyruvate. L-Alanine + 2-Oxoglutarate <=> Pyruvate + L-Glutamate (R00258, EC 2.6.1.2). Catalysed by alanine transaminase: SNOG_12441.
  L-Alanine => Pyruvate. L-Alanine + Glyoxylate <=> Pyruvate + Glycine (R00369, EC 2.6.1.44). Catalysed by alanine-glyoxylate transaminase / serine-glyoxylate transaminase / serine-pyruvate transaminase: SNOG_05049.
  2-Oxosuccinamate => Oxaloacetate. 2-Oxosuccinamate + H2O <=> Oxaloacetate + Ammonia (R00348, EC 3.5.1.3). Catalysed by omega-amidase: SNOG_11542.
  L-Aspartate <=> Oxaloacetate. L-Aspartate + 2-Oxoglutarate <=> Oxaloacetate + L-Glutamate (R00355, EC 2.6.1.1). Catalysed by aspartate aminotransferase, cytoplasmic: SNOG_08795 (SNOG_08796); aspartate aminotransferase, mitochondrial: SNOG_07515.
  L-Asparagine => L-Aspartate. L-Asparagine + H2O <=> L-Aspartate + Ammonia (R00485, EC 3.5.1.1). Catalysed by L-asparaginase: SNOG_00132, SNOG_08705, SNOG_13123.
  L-Aspartate <=> L-Asparagine. ATP + L-Aspartate + L-Glutamine + H2O <=> AMP + Diphosphate + L-Asparagine + L-Glutamate (R00578, EC 6.3.5.4). Catalysed by asparagine synthase (glutamine-hydrolysing): SNOG_05005, SNOG_11093.
  L-Aspartate => N6-(1,2-Dicarboxyethyl)-AMP. GTP + IMP + L-Aspartate <=> GDP + Orthophosphate + N6-(1,2-Dicarboxyethyl)-AMP (R01135, EC 6.3.4.4). Catalysed by adenylosuccinate synthase: SNOG_15719.
  N6-(1,2-Dicarboxyethyl)-AMP => Fumarate. N6-(1,2-Dicarboxyethyl)-AMP <=> Fumarate + AMP (R01083, EC 4.3.2.2). Catalysed by adenylosuccinate lyase: SNOG_06372.
  L-Aspartate => N-Carbamoyl-L-aspartate. Carbamoyl phosphate + L-Aspartate <=> Orthophosphate + N-Carbamoyl-L-aspartate (R01397, EC 2.1.3.2). Catalysed by carbamoyl-phosphate synthase / aspartate carbamoyltransferase: SNOG_08506.
  L-Aspartate => N-(L-Arginino)succinate. ATP + L-Citrulline + L-Aspartate <=> AMP + Diphosphate + N-(L-Arginino)succinate (R01954, EC 6.3.4.5). Catalysed by argininosuccinate synthase: SNOG_13164.
  N-(L-Arginino)succinate => Fumarate. N-(L-Arginino)succinate <=> Fumarate + L-Arginine (R01086, EC 4.3.2.1). Catalysed by argininosuccinate lyase: SNOG_15639.

Compounds on the reference map, across all species:
Ammonia; Pyruvate; L-Glutamate; 2-Oxoglutarate; Oxaloacetate; L-Alanine; Succinate; L-Aspartate; L-Glutamine; Fumarate; L-Asparagine; Citrate; Carbamoyl phosphate; Succinate semialdehyde; 4-Aminobutanoate; D-Glucosamine 6-phosphate; D-Aspartate; N-Carbamoyl-L-aspartate; 2-Oxoglutaramate; N-Acetyl-L-aspartate; 2-Oxosuccinamate; 5-Phosphoribosylamine; N-(L-Arginino)succinate; N6-(1,2-Dicarboxyethyl)-AMP; (S)-1-Pyrroline-5-carboxylate; N-Acetylaspartylglutamate; beta-Citryl-L-glutamate; N-Acetylaspartylglutamylglutamate

Modules complete in this genome:
  GABA (gamma-Aminobutyrate) shunt (M00027)

Related pathways:
  Glycolysis / Gluconeogenesis; Citrate cycle (TCA cycle); Arginine biosynthesis; Purine metabolism; Pyrimidine metabolism; Glycine, serine and threonine metabolism; Monobactam biosynthesis; Lysine biosynthesis; Arginine and proline metabolism; Histidine metabolism; beta-Alanine metabolism; Cyanoamino acid metabolism; D-Amino acid metabolism; Glutathione metabolism; Amino sugar and nucleotide sugar metabolism; Pyruvate metabolism; Glyoxylate and dicarboxylate metabolism; Butanoate metabolism; C5-Branched dibasic acid metabolism; Nicotinate and nicotinamide metabolism; Pantothenate and CoA biosynthesis; Porphyrin metabolism; Nitrogen metabolism
